Organism: Dioscorea dumetorum
Source: MapMan bin assignment (PLAZA 5.0)

Genes assigned to this bin (8):
DDU059G0434, DDU151G0001, DDU256G0354, DDU402G0008, DDU550G0317, DDU681G0289, DDU693G0404, DDU693G0806

MapMan bin: Vesicle trafficking > post-Golgi trafficking > coat protein recruiting > ARF-GTPase activation > class II ARF-GAP protein
Identifier: 22.3.2.3.2
Parent bin: Vesicle trafficking > post-Golgi trafficking > coat protein recruiting > ARF-GTPase activation
